# Mitogen-activated protein kinase kinase kinase 1 with phosphate (Aurora kinase A, AURKA, UniProt Q2TA06)

Organism: Bos taurus
EC: 2.7.11.1

## Function
Mitotic serine/threonine kinases that contributes to the regulation of cell cycle progression. Associates with the centrosome and the spindle microtubules during mitosis and plays a critical role in various mitotic events including the establishment of mitotic spindle, centrosome duplication, centrosome separation as well as maturation, chromosomal alignment, spindle assembly checkpoint, and cytokinesis. Required for initial activation of CDK1 at centrosomes. Phosphorylates numerous target proteins, including ARHGEF2, BORA, BRCA1, CDC25B, DLGP5, HDAC6, KIF2A, LATS2, NDEL1, PARD3, PPP1R2, PLK1, RASSF1, TACC3, p53/TP53 and TPX2. Regulates KIF2A tubulin depolymerase activity. Required for normal axon formation. Plays a role in microtubule remodeling during neurite extension. Important for microtubule formation and/or stabilization. Also acts as a key regulatory component of the p53/TP53 pathway, and particularly the checkpoint-response pathways critical for oncogenic transformation of cells, by phosphorylating and stabilizing p53/TP53. Phosphorylates its own inhibitors, the protein phosphatase type 1 (PP1) isoforms, to inhibit their activity (By similarity). Necessary for proper cilia disassembly prior to mitosis (By similarity). Interacts with SIRT2 (By similarity).

## Regulation
Ras-related C3 botulinum toxin substrate 1 activates (+) Mitogen-activated protein kinase kinase kinase 1 with phosphate
Caspase-7 activates (+) Mitogen-activated protein kinase kinase kinase 1 with phosphate
PAK1, PAK2 complex activates (+) Mitogen-activated protein kinase kinase kinase 1 with phosphate
Mitogen-activated protein kinase kinase kinase 1 with phosphate activates (+) Dual specificity mitogen-activated protein kinase kinase 4 + Phosphate